Organism: Desulfofundulus salinus. Proteins placed by automatic annotation (unreviewed entries).

Member: UDP-N-acetylglucosamine diphosphorylase (EC 2.7.7.23); glucosamine-1-phosphate N-acetyltransferase (EC 2.3.1.157). Genes: glmU (D7024_13825, A0A494WWI6)
  N-acetyl-alpha-D-glucosamine 1-phosphate + UTP + H(+) = UDP-N-acetyl-alpha-D-glucosamine + diphosphate [RHEA:13509]
  alpha-D-glucosamine 1-phosphate + acetyl-CoA = N-acetyl-alpha-D-glucosamine 1-phosphate + CoA + H(+) [RHEA:13725]

Pathway: LPS lipid A biosynthesis (bacterial outer membrane biogenesis) in Desulfofundulus salinus.
